Urate degradation in Sneathiella chungangensis

Class: Purine metabolism. Proteins placed by automatic annotation (unreviewed entries).

Sub-pathway: (S)-allantoin from urate
Step 3 of 3: 2-oxo-4-hydroxy-4-carboxy-5-ureidoimidazoline decarboxylase (EC 4.1.1.97). Genes: uraD (GQF03_06405, A0A845MFC6)
  5-hydroxy-2-oxo-4-ureido-2,5-dihydro-1H-imidazole-5-carboxylate + H(+) = (S)-allantoin + CO2 [RHEA:26301]
